AGORA2 Helicobacter bilis WiWa: Glycerophospholipid metabolism (part 2 of 2)
Organism: Helicobacter bilis WiWa
216 reactions and 36 genes.
Reactions are grouped by the subsystem they have in other AGORA2 strains.

113. anteisopentadecanoyl-glycerol-3-phosphate O-acyltransferase (G3PATAI15), EC 2.3.1.15
   fa4coa,Anteiso-C15:0 CoA Anteisopentadecanoyl-CoA + Glycerol 3-phosphate + H+ => 1-anteisopentadecanoyl-sn-glycerol 3-phosphate (12-methyl-tetradecanoyl, anteiso-C15) + CoA  (cytoplasm)
   Genes: plsY or (C826_RS06335 and C826_RS03595)

114. anteisopentadecanoyl-1-acylglycerol-3-phosphate O-acyltransferase (ACOAAGPATAI15), EC 2.3.1.51
   1-anteisopentadecanoyl-sn-glycerol 3-phosphate (12-methyl-tetradecanoyl, anteiso-C15) + fa4coa,Anteiso-C15:0 CoA Anteisopentadecanoyl-CoA => CoA + H+ + 1,2-dianteisopentadecanoyl-sn-glycerol 3-phosphate (12-methyl-tetradecanoyl, anteiso-C15)  (cytoplasm)
   Genes: C826_RS10445

115. anteisopentadecanoyl-phosphatidate cytidylyltransferase (DASYNAI15), EC 2.7.7.41
   CTP + H+ + 1,2-dianteisopentadecanoyl-sn-glycerol 3-phosphate (12-methyl-tetradecanoyl, anteiso-C15) => CDP-1,2-dianteisopentadecanoylglycerol (12-methyl-tetradecanoyl, anteiso-C15) + Diphosphate  (cytoplasm)
   Genes: C826_RS04045 or M1L96_RS09750

116. anteisopentadecanoyl-CDPdiacylglycerolsn-glycerol-3-phosphate 3-phosphatidyltransferase (PGSAAI15), EC 2.7.8.5
   CDP-1,2-dianteisopentadecanoylglycerol (12-methyl-tetradecanoyl, anteiso-C15) + Glycerol 3-phosphate => CMP + H+ + Phosphatidylglycerophosphate (12-methyl-tetradecanoyl, anteiso-C15)  (cytoplasm)
   Genes: pgsA or C826_RS07590

117. anteisopentadecanoyl-CDPdiacylglycerol-serine O-phosphatidyltransferase (PSSAAI15), EC 2.7.8.8
   CDP-1,2-dianteisopentadecanoylglycerol (12-methyl-tetradecanoyl, anteiso-C15) + L-serine => CMP + H+ + Phosphatidylserine (12-methyl-tetradecanoyl, anteiso-C15)  (cytoplasm)
   Genes: C826_RS01770 or pssA

118. anteisopentadecanoyl-phosphatidylserine decarboxylase (PSDAI15), EC 4.1.1.65
   H+ + Phosphatidylserine (12-methyl-tetradecanoyl, anteiso-C15) => CO2 + Phosphatidylethanolamine (12-methyl-tetradecanoyl, anteiso-C15)  (cytoplasm)
   Genes: M1L96_RS08375

119. anteisoheptadecanoyl-glycerol-3-phosphate O-acyltransferase (G3PATAI17), EC 2.3.1.15
   fa12coa,Anteiso-C17:0 CoA Anteisoheptadecanoyl-CoA + Glycerol 3-phosphate => 1-anteisoheptadecanoyl-sn-glycerol 3-phosphate (14-methyl-hexadecanoyl, anteiso-C17) + CoA  (cytoplasm)
   Genes: plsY or (C826_RS03595 and C826_RS06335)

120. anteisoheptadecanoyl-1-acylglycerol-3-phosphate O-acyltransferase (ACOAAGPATAI17), EC 2.3.1.51
   1-anteisoheptadecanoyl-sn-glycerol 3-phosphate (14-methyl-hexadecanoyl, anteiso-C17) + fa12coa,Anteiso-C17:0 CoA Anteisoheptadecanoyl-CoA => CoA + 1,2-dianteisoheptadecanoyl-sn-glycerol 3-phosphate (14-methyl-hexadecanoyl, anteiso-C17)  (cytoplasm)
   Genes: C826_RS10445

121. anteisoheptadecanoyl-phosphatidate cytidylyltransferase (DASYNAI17), EC 2.7.7.41
   CTP + H+ + 1,2-dianteisoheptadecanoyl-sn-glycerol 3-phosphate (14-methyl-hexadecanoyl, anteiso-C17) => CDP-1,2-dianteisoheptadecanoylglycerol (14-methyl-hexadecanoyl, anteiso-C17) + Diphosphate  (cytoplasm)
   Genes: C826_RS04045 or M1L96_RS09750

122. anteisoheptadecanoyl-CDPdiacylglycerolsn-glycerol-3-phosphate 3-phosphatidyltransferase (PGSAAI17), EC 2.7.8.5
   CDP-1,2-dianteisoheptadecanoylglycerol (14-methyl-hexadecanoyl, anteiso-C17) + Glycerol 3-phosphate => CMP + H+ + Phosphatidylglycerophosphate (14-methyl-hexadecanoyl, anteiso-C17)  (cytoplasm)
   Genes: pgsA or C826_RS07590

123. anteisoheptadecanoyl-Phosphatidylglycerophosphate phosphohydrolase (PGPPAI17), EC 3.1.3.27
   H2O + Phosphatidylglycerophosphate (14-methyl-hexadecanoyl, anteiso-C17) => Phosphatidylglycerol (14-methyl-hexadecanoyl, anteiso-C17) + phosphate  (cytoplasm)

124. anteisoheptadecanoyl-CDPdiacylglycerol-serine O-phosphatidyltransferase (PSSAAI17), EC 2.7.8.8
   CDP-1,2-dianteisoheptadecanoylglycerol (14-methyl-hexadecanoyl, anteiso-C17) + L-serine => CMP + H+ + Phosphatidylserine (14-methyl-hexadecanoyl, anteiso-C17)  (cytoplasm)
   Genes: C826_RS01770 or pssA

125. anteisoheptadecanoyl-phosphatidylserine decarboxylase (PSDAI17), EC 4.1.1.65
   H+ + Phosphatidylserine (14-methyl-hexadecanoyl, anteiso-C17) => CO2 + Phosphatidylethanolamine (14-methyl-hexadecanoyl, anteiso-C17)  (cytoplasm)
   Genes: M1L96_RS08375

126. isotetradecanoyl-glycerol-3-phosphate O-acyltransferase (G3PATI14), EC 2.3.1.15
   Glycerol 3-phosphate + H+ + fa1coa,Iso-C14:0 CoA Isotetradecanoyl-CoA => 1-isotetradecanoyl-sn-glycerol 3-phosphate (12-methyl-tridecanoyl, iso-C14) + CoA  (cytoplasm)
   Genes: plsY or (C826_RS03595 and C826_RS06335)

127. isotetradecanoyl-1-acylglycerol-3-phosphate O-acyltransferase (ACOAAGPATI14), EC 2.3.1.51
   1-isotetradecanoyl-sn-glycerol 3-phosphate (12-methyl-tridecanoyl, iso-C14) + fa1coa,Iso-C14:0 CoA Isotetradecanoyl-CoA => CoA + H+ + 1,2-diisotetradecanoyl-sn-glycerol 3-phosphate (12-methyl-tridecanoyl, iso-C14)  (cytoplasm)
   Genes: C826_RS10445

128. isotetradecanoyl-phosphatidate cytidylyltransferase (DASYNI14), EC 2.7.7.41
   CTP + H+ + 1,2-diisotetradecanoyl-sn-glycerol 3-phosphate (12-methyl-tridecanoyl, iso-C14) => CDP-1,2-diisotetradecanoylglycerol (12-methyl-tridecanoyl, iso-C14) + Diphosphate  (cytoplasm)
   Genes: M1L96_RS09750 or C826_RS04045

129. isotetradecanoyl-CDPdiacylglycerolsn-glycerol-3-phosphate 3-phosphatidyltransferase (PGSAI14), EC 2.7.8.5
   CDP-1,2-diisotetradecanoylglycerol (12-methyl-tridecanoyl, iso-C14) + Glycerol 3-phosphate => CMP + H+ + Phosphatidylglycerophosphate (12-methyltridecanoyl, iso-C14)  (cytoplasm)
   Genes: C826_RS07590 or pgsA

130. isotetradecanoyl-CDPdiacylglycerol-serine O-phosphatidyltransferase (PSSAI14), EC 2.7.8.8
   CDP-1,2-diisotetradecanoylglycerol (12-methyl-tridecanoyl, iso-C14) + L-serine => CMP + H+ + Phosphatidylserine (12-methyl-tridecanoyl, iso-C14)  (cytoplasm)
   Genes: pssA or C826_RS01770

131. isotetradecanoyl-phosphatidylserine decarboxylase (PSDI14), EC 4.1.1.65
   H+ + Phosphatidylserine (12-methyl-tridecanoyl, iso-C14) => CO2 + Phosphatidylethanolamine (12-methyl-tridecanoyl, iso-C14)  (cytoplasm)
   Genes: M1L96_RS08375

132. isopentadecanoyl-glycerol-3-phosphate O-acyltransferase (G3PATI15), EC 2.3.1.15
   Glycerol 3-phosphate + H+ + fa3coa,Iso-C15:0 CoA Isopentadecanoyl-CoA => 1-isopentadecanoyl-sn-glycerol 3-phosphate (13-methyl-tetradecanoyl, iso-C15) + CoA  (cytoplasm)
   Genes: plsY or (C826_RS03595 and C826_RS06335)

133. isopentadecanoyl-1-acylglycerol-3-phosphate O-acyltransferase (ACOAAGPATI15), EC 2.3.1.51
   1-isopentadecanoyl-sn-glycerol 3-phosphate (13-methyl-tetradecanoyl, iso-C15) + fa3coa,Iso-C15:0 CoA Isopentadecanoyl-CoA => CoA + H+ + 1,2-diisopentadecanoyl-sn-glycerol 3-phosphate (13-methyl-tetradecanoyl, iso-C15)  (cytoplasm)
   Genes: C826_RS10445

134. isopentadecanoyl-phosphatidate cytidylyltransferase (DASYNI15), EC 2.7.7.41
   CTP + H+ + 1,2-diisopentadecanoyl-sn-glycerol 3-phosphate (13-methyl-tetradecanoyl, iso-C15) => CDP-1,2-diisopentadecanoylglycerol (13-methyl-tetradecanoyl, iso-C15) + Diphosphate  (cytoplasm)
   Genes: M1L96_RS09750 or C826_RS04045

135. isopentadecanoyl-CDPdiacylglycerolsn-glycerol-3-phosphate 3-phosphatidyltransferase (PGSAI15), EC 2.7.8.5
   CDP-1,2-diisopentadecanoylglycerol (13-methyl-tetradecanoyl, iso-C15) + Glycerol 3-phosphate => CMP + H+ + Phosphatidylglycerophosphate (13-methyltetradecanoyl, iso-C15)  (cytoplasm)
   Genes: pgsA or C826_RS07590

136. isopentadecanoyl-CDPdiacylglycerol-serine O-phosphatidyltransferase (PSSAI15), EC 2.7.8.8
   CDP-1,2-diisopentadecanoylglycerol (13-methyl-tetradecanoyl, iso-C15) + L-serine => CMP + H+ + Phosphatidylserine (13-methyl-tetradecanoyl, iso-C15)  (cytoplasm)
   Genes: C826_RS01770 or pssA

137. isopentadecanoyl-phosphatidylserine decarboxylase (PSDI15), EC 4.1.1.65
   H+ + Phosphatidylserine (13-methyl-tetradecanoyl, iso-C15) => CO2 + Phosphatidylethanolamine (13-methyl-tetradecanoyl, iso-C15)  (cytoplasm)
   Genes: M1L96_RS08375

138. isohexadecanoyl-glycerol-3-phosphate O-acyltransferase (G3PATI16), EC 2.3.1.15
   Glycerol 3-phosphate + H+ + fa6coa,Iso-C16:0 CoA Isohexadecanoyl-CoA => 1-isohexadecanoyl-sn-glycerol 3-phosphate (14-methyl-pentadecanoyl, iso-C16) + CoA  (cytoplasm)
   Genes: plsY or (C826_RS03595 and C826_RS06335)

139. isohexadecanoyl-1-acylglycerol-3-phosphate O-acyltransferase (ACOAAGPATI16), EC 2.3.1.51
   1-isohexadecanoyl-sn-glycerol 3-phosphate (14-methyl-pentadecanoyl, iso-C16) + fa6coa,Iso-C16:0 CoA Isohexadecanoyl-CoA => CoA + H+ + 1,2-diisohexadecanoyl-sn-glycerol 3-phosphate (14-methyl-pentadecanoyl, iso-C16)  (cytoplasm)
   Genes: C826_RS10445

140. isohexadecanoyl-phosphatidate cytidylyltransferase (DASYNI16), EC 2.7.7.41
   CTP + H+ + 1,2-diisohexadecanoyl-sn-glycerol 3-phosphate (14-methyl-pentadecanoyl, iso-C16) => CDP-1,2-diisohexadecanoylglycerol (14-methyl-pentadecanoyl, iso-C16) + Diphosphate  (cytoplasm)
   Genes: C826_RS04045 or M1L96_RS09750

141. isohexadecanoyl-CDPdiacylglycerolsn-glycerol-3-phosphate 3-phosphatidyltransferase (PGSAI16), EC 2.7.8.5
   CDP-1,2-diisohexadecanoylglycerol (14-methyl-pentadecanoyl, iso-C16) + Glycerol 3-phosphate => CMP + H+ + Phosphatidylglycerophosphate (14-methylpentadecanoyl, iso-C16)  (cytoplasm)
   Genes: C826_RS07590 or pgsA

142. isohexadecanoyl-CDPdiacylglycerol-serine O-phosphatidyltransferase (PSSAI16), EC 2.7.8.8
   CDP-1,2-diisohexadecanoylglycerol (14-methyl-pentadecanoyl, iso-C16) + L-serine => CMP + H+ + Phosphatidylserine (14-methyl-pentadecanoyl, iso-C16)  (cytoplasm)
   Genes: pssA or C826_RS01770

143. isohexadecanoyl-phosphatidylserine decarboxylase (PSDI16), EC 4.1.1.65
   H+ + Phosphatidylserine (14-methyl-pentadecanoyl, iso-C16) => CO2 + Phosphatidylethanolamine (14-methyl-pentadecanoyl, iso-C16)  (cytoplasm)
   Genes: M1L96_RS08375

144. isoheptadecanoyl-glycerol-3-phosphate O-acyltransferase (G3PATI17), EC 2.3.1.15
   Glycerol 3-phosphate + fa11coa, Iso-C17:0 CoA Isoheptadecanoyl-CoA => 1-isoheptadecanoyl-sn-glycerol 3-phosphate (15-methyl-hexadecanoyl, iso-C17) + CoA  (cytoplasm)
   Genes: plsY or (C826_RS06335 and C826_RS03595)

145. isoheptadecanoyl-1-acylglycerol-3-phosphate O-acyltransferase (ACOAAGPATI17), EC 2.3.1.51
   1-isoheptadecanoyl-sn-glycerol 3-phosphate (15-methyl-hexadecanoyl, iso-C17) + fa11coa, Iso-C17:0 CoA Isoheptadecanoyl-CoA => CoA + 1,2-diisoheptadecanoyl-sn-glycerol 3-phosphate (15-methyl-hexadecanoyl, iso-C17)  (cytoplasm)
   Genes: C826_RS10445

146. isoheptadecanoyl-phosphatidate cytidylyltransferase (DASYNI17), EC 2.7.7.41
   CTP + H+ + 1,2-diisoheptadecanoyl-sn-glycerol 3-phosphate (15-methyl-hexadecanoyl, iso-C17) => CDP-1,2-diisoheptadecanoylglycerol (15-methyl-hexadecanoyl, iso-C17) + Diphosphate  (cytoplasm)
   Genes: M1L96_RS09750 or C826_RS04045

147. isoheptadecanoyl-CDPdiacylglycerolsn-glycerol-3-phosphate 3-phosphatidyltransferase (PGSAI17), EC 2.7.8.5
   CDP-1,2-diisoheptadecanoylglycerol (15-methyl-hexadecanoyl, iso-C17) + Glycerol 3-phosphate => CMP + H+ + Phosphatidylglycerophosphate (15-methyl-hexadecanoyl, iso-C17)  (cytoplasm)
   Genes: C826_RS07590 or pgsA

148. isoheptadecanoyl-Phosphatidylglycerophosphate phosphohydrolase (PGPPI17), EC 3.1.3.27
   H2O + Phosphatidylglycerophosphate (15-methyl-hexadecanoyl, iso-C17) => Phosphatidylglycerol (15-methyl-hexadecanoyl, iso-C17) + phosphate  (cytoplasm)

149. isoheptadecanoyl-CDPdiacylglycerol-serine O-phosphatidyltransferase (PSSAI17), EC 2.7.8.8
   CDP-1,2-diisoheptadecanoylglycerol (15-methyl-hexadecanoyl, iso-C17) + L-serine => CMP + H+ + Phosphatidylserine (15-methyl-hexadecanoyl, iso-C17)  (cytoplasm)
   Genes: pssA or C826_RS01770

150. isoheptadecanoyl-phosphatidylserine decarboxylase (PSDI17), EC 4.1.1.65
   H+ + Phosphatidylserine (15-methyl-hexadecanoyl, iso-C17) => CO2 + Phosphatidylethanolamine (15-methyl-hexadecanoyl, iso-C17)  (cytoplasm)
   Genes: M1L96_RS08375

151. Glycerol-3-Phosphate Dehydrogenase (NAD) (G3PD1), EC 1.1.1.94
   Glycerol 3-phosphate + NAD+ <=> Dihydroxyacetone phosphate + H+ + NADH  (cytoplasm)
   Genes: C826_RS04945 or C826_RS04945

152. Alkaline Phosphatase (ALKP), EC 3.1.3.1
   Dihydroxyacetone phosphate + H2O => glycerone + phosphate  (cytoplasm)
   Genes: C826_RS12155

153. Acyl-CoA:glycerone-phosphate O-acyltransferase (GPOAT)
   Acyl coenzyme A + Dihydroxyacetone phosphate <=> 1-acylglycerone 3-phosphate(2-) + CoA + H+  (cytoplasm)
   Genes: M1L96_RS10650 or C826_RS04865

154. glycerol-3-phosphate dehydrogenase (NADP) (G3PD2), EC 1.1.1.94
   Glycerol 3-phosphate + NADP+ => Dihydroxyacetone phosphate + H+ + NADPH  (cytoplasm)
   Genes: C826_RS04945 or C826_RS04945

155. glycerol-3-phosphate dehydrogenase (ubiquinone-8) (G3PD5), EC 1.1.99.5
   Glycerol 3-phosphate + Ubiquinone-8 => Dihydroxyacetone phosphate + Ubiquinol-8  (cytoplasm)
   Genes: M1L96_RS10740

156. glycerol 3 phosphate dehydrogenase FAD irreversible (G3PD8i)
   FAD + Glycerol 3-phosphate => Dihydroxyacetone phosphate + FADH2  (cytoplasm)
   Genes: M1L96_RS10740

157. Phospholipase A2 (phosphatidate, n-C18:1) (PLIPA2A181), EC 3.1.1.4
   H2O + 1,2-dioctadec-11-enoyl-sn-glycerol 3-phosphate => 1-octadec-11-enoyl-sn-glycerol 3-phosphate + H+ + octadecenoate (n-C18:1)  (cytoplasm)
   Genes: C826_RS10300 or C826_RS01395

158. Lysophospholipase L1 (2-acylglycerophosphotidate, n-C18:1) (LPLIPAL1A181), EC 3.1.1.5
   1-octadec-11-enoyl-sn-glycerol 3-phosphate + H2O => Glycerol 3-phosphate + H+ + octadecenoate (n-C18:1)  (cytoplasm)
   Genes: C826_RS04555

159. Phospholipase A2 (phosphatidate, n-C18:0) (PLIPA2A180), EC 3.1.1.4
   H2O + 1,2-dioctadecanoyl-sn-glycerol 3-phosphate => 1-octadecanoyl-sn-glycerol 3-phosphate + H+ + octadecanoate (n-C18:0)  (cytoplasm)
   Genes: C826_RS01395 or C826_RS10300

160. 1-octadecanoyl-sn-glycerol 3-phosphate O-acyltransferase (n-C18:0) (AGPAT180), EC 2.3.1.51
   1-octadecanoyl-sn-glycerol 3-phosphate + Octadecanoyl-ACP (n-C18:0ACP) => acyl carrier protein + 1,2-dioctadecanoyl-sn-glycerol 3-phosphate  (cytoplasm)
   Genes: C826_RS10445

161. Lysophospholipase L1 (2-acylglycerophosphotidate, n-C18:0) (LPLIPAL1A180), EC 3.1.1.5
   1-octadecanoyl-sn-glycerol 3-phosphate + H2O => Glycerol 3-phosphate + H+ + octadecanoate (n-C18:0)  (cytoplasm)
   Genes: C826_RS04555

162. Phospholipase A2 (phosphatidate, n-C16:1) (PLIPA2A161), EC 3.1.1.4
   H2O + 1,2-dihexadec-9-enoyl-sn-glycerol 3-phosphate => 1-hexadec-9-enoyl-sn-glycerol 3-phosphate + H+ + Hexadecenoate (n-C16:1)  (cytoplasm)
   Genes: C826_RS01395 or C826_RS10300

163. Lysophospholipase L1 (2-acylglycerophosphotidate, n-C16:1) (LPLIPAL1A161), EC 3.1.1.5
   1-hexadec-9-enoyl-sn-glycerol 3-phosphate + H2O => Glycerol 3-phosphate + H+ + Hexadecenoate (n-C16:1)  (cytoplasm)
   Genes: C826_RS04555

164. Phospholipase A2 (phosphatidate, n-C16:0) (PLIPA2A160), EC 3.1.1.4
   H2O + 1,2-dihexadecanoyl-sn-glycerol 3-phosphate => 1-hexadecanoyl-sn-glycerol 3-phosphate + H+ + Hexadecanoate (n-C16:0)  (cytoplasm)
   Genes: C826_RS10300 or C826_RS01395

165. 1-hexadecanoyl-sn-glycerol 3-phosphate O-acyltransferase (n-C16:0) (AGPAT160), EC 2.3.1.51
   1-hexadecanoyl-sn-glycerol 3-phosphate + Palmitoyl-ACP (n-C16:0ACP) => acyl carrier protein + 1,2-dihexadecanoyl-sn-glycerol 3-phosphate  (cytoplasm)
   Genes: C826_RS10445

166. Lysophospholipase L1 (2-acylglycerophosphotidate, n-C16:0) (LPLIPAL1A160), EC 3.1.1.5
   1-hexadecanoyl-sn-glycerol 3-phosphate + H2O => Glycerol 3-phosphate + H+ + Hexadecanoate (n-C16:0)  (cytoplasm)
   Genes: C826_RS04555

167. Phospholipase A2 (phosphatidate, n-C14:1) (PLIPA2A141), EC 3.1.1.4
   H2O + 1,2-ditetradec-7-enoyl-sn-glycerol 3-phosphate => 1-tetradec-7-enoyl-sn-glycerol 3-phosphate + H+ + tetradecenoate (n-C14:1)  (cytoplasm)
   Genes: C826_RS01395 or C826_RS10300

168. Lysophospholipase L1 (2-acylglycerophosphotidate, n-C14:1) (LPLIPAL1A141), EC 3.1.1.5
   1-tetradec-7-enoyl-sn-glycerol 3-phosphate + H2O => Glycerol 3-phosphate + H+ + tetradecenoate (n-C14:1)  (cytoplasm)
   Genes: C826_RS04555

169. Phospholipase A2 (phosphatidate, n-C12:0) (PLIPA2A120), EC 3.1.1.4
   H2O + 1,2-didodecanoyl-sn-glycerol 3-phosphate => 1-acyl-sn-glycerol 3-phosphate(2-) + laurate + H+  (cytoplasm)
   Genes: C826_RS10300 or C826_RS01395

170. Lysophospholipase L1 (2-acylglycerophosphotidate, n-C12:0) (LPLIPAL1A120), EC 3.1.1.5
   1-acyl-sn-glycerol 3-phosphate(2-) + H2O => laurate + Glycerol 3-phosphate + H+  (cytoplasm)
   Genes: C826_RS04555

171. N-Acyl-L-amino-acid amidohydrolase (ALAAH)
   N-Acyl-L-amino acid + H2O <=> R total + H+ + L-2-Amino acid  (cytoplasm)
   Genes: dapE

172. 6-carboxyhexanoate-CoA ligase (CHCOAL), EC 6.2.1.14
   ATP + CoA + Pimelate => AMP + Pimeloyl-CoA + Diphosphate  (cytoplasm)

173. Choline dehydrogenase (NADP) (CHOLDH)
   Choline + NADP+ <=> betaine aldehyde + H+ + NADPH  (cytoplasm)
   Genes: WP_034567279.1 or C826_RS12325 or C826_RS07025

174. diacylglycerol kinase (n-C12:0) (DAGK120), EC 2.7.1.107
   1,2-Diacyl-sn-glycerol (didodecanoyl, n-C12:0) + ATP => ADP + H+ + 1,2-didodecanoyl-sn-glycerol 3-phosphate  (cytoplasm)
   Genes: C826_RS03640 or M1L96_RS09320

175. diacylglycerol kinase (n-C14:0) (DAGK140), EC 2.7.1.107
   1,2-Diacyl-sn-glycerol (ditetradecanoyl, n-C14:0) + ATP => ADP + H+ + 1,2-ditetradecanoyl-sn-glycerol 3-phosphate  (cytoplasm)
   Genes: M1L96_RS09320 or C826_RS03640

176. diacylglycerol kinase (n-C14:1) (DAGK141), EC 2.7.1.107
   1,2-Diacyl-sn-glycerol (ditetradec-7-enoyl, n-C14:1) + ATP => ADP + H+ + 1,2-ditetradec-7-enoyl-sn-glycerol 3-phosphate  (cytoplasm)
   Genes: M1L96_RS09320 or C826_RS03640

177. diacylglycerol kinase (n-C16:0) (DAGK160), EC 2.7.1.107
   1,2-Diacyl-sn-glycerol (dihexadecanoyl, n-C16:0) + ATP => ADP + H+ + 1,2-dihexadecanoyl-sn-glycerol 3-phosphate  (cytoplasm)
   Genes: C826_RS03640 or M1L96_RS09320

178. diacylglycerol kinase (n-C16:1) (DAGK161), EC 2.7.1.107
   1,2-Diacyl-sn-glycerol (dihexadec-9-enoyl, n-C16:1) + ATP => ADP + H+ + 1,2-dihexadec-9-enoyl-sn-glycerol 3-phosphate  (cytoplasm)
   Genes: C826_RS03640 or M1L96_RS09320

179. diacylglycerol kinase (n-C18:0) (DAGK180), EC 2.7.1.107
   1,2-Diacyl-sn-glycerol (dioctadecanoyl, n-C18:0) + ATP => ADP + H+ + 1,2-dioctadecanoyl-sn-glycerol 3-phosphate  (cytoplasm)
   Genes: M1L96_RS09320 or C826_RS03640

180. diacylglycerol kinase (n-C18:1) (DAGK181), EC 2.7.1.107
   1,2-Diacyl-sn-glycerol (dioctadec-11-enoyl, n-C18:1) + ATP => ADP + H+ + 1,2-dioctadec-11-enoyl-sn-glycerol 3-phosphate  (cytoplasm)
   Genes: M1L96_RS09320 or C826_RS03640

181. Ethanolamine-Phosphate Cytidylyltransferase (EPCTX), EC 2.7.7.14
   (2-Aminoethyl)phosphonate + CTP + H+ => CMP-2-aminoethylphosphonate + Diphosphate  (cytoplasm)
   Genes: C826_RS01360

182. Phosphatidylcholine:Sterol O-Acyltransferase (HMR_0634), EC 2.3.1.43
   cholesterol + Phosphatidylcholine => lysophosphatidylcholine + cholesterol ester  (cytoplasm)
   Genes: M1L96_RS09830 or C826_RS04115

183. Lysolecithin 2,3-acylmutase (LPCHOL23AM)
   2-Acyl-Sn-Glycero-3-Phosphocholine <=> lysophosphatidylcholine  (cytoplasm)
   Genes: C826_RS00630 or C826_RS02015 or glmM

184. anteisoheptadecanoyl-Diacylglycerol kinase (IAHDGK), EC 2.7.1.107
   1,2-Dianteisoheptadecanoyl-sn-glycerol + ATP => ADP + H+ + 1,2-dianteisoheptadecanoyl-sn-glycerol 3-phosphate (14-methyl-hexadecanoyl, anteiso-C17)  (cytoplasm)
   Genes: M1L96_RS09320 or C826_RS03640

185. anteisopentadecanoyl-Diacylglycerol kinase (IAPDGK), EC 2.7.1.107
   1,2-Dianteisopentadecanoyl-sn-glycerol + ATP => ADP + H+ + 1,2-dianteisopentadecanoyl-sn-glycerol 3-phosphate (12-methyl-tetradecanoyl, anteiso-C15)  (cytoplasm)
   Genes: C826_RS03640 or M1L96_RS09320

186. isoheptadecanoyl-Diacylglycerol kinase (IHDGK), EC 2.7.1.107
   1,2-Diisoheptadecanoyl-sn-glycerol + ATP => ADP + H+ + 1,2-diisoheptadecanoyl-sn-glycerol 3-phosphate (15-methyl-hexadecanoyl, iso-C17)  (cytoplasm)
   Genes: M1L96_RS09320 or C826_RS03640

187. isohexadecanoyl-Diacylglycerol kinase (IHXDGK), EC 2.7.1.107
   1,2-Diisohexadecanoyl-sn-glycerol + ATP => ADP + H+ + 1,2-diisohexadecanoyl-sn-glycerol 3-phosphate (14-methyl-pentadecanoyl, iso-C16)  (cytoplasm)
   Genes: C826_RS03640 or M1L96_RS09320

188. isopentadecanoyl-Diacylglycerol kinase (IPDGK), EC 2.7.1.107
   1,2-Diisopentadecanoyl-sn-glycerol + ATP => ADP + H+ + 1,2-diisopentadecanoyl-sn-glycerol 3-phosphate (13-methyl-tetradecanoyl, iso-C15)  (cytoplasm)
   Genes: M1L96_RS09320 or C826_RS03640

189. isotetradecanoyl-Diacylglycerol kinase (ITDGK), EC 2.7.1.107
   1,2-Diisotetradecanoyl-sn-glycerol + ATP => ADP + H+ + 1,2-diisotetradecanoyl-sn-glycerol 3-phosphate (12-methyl-tridecanoyl, iso-C14)  (cytoplasm)
   Genes: M1L96_RS09320 or C826_RS03640

190. Lysophospholipase L2 (2-acylglycerophosphoethanolamine, n-C18:0) (LPLIPAL2E180), EC 3.1.1.5
   2-Acyl-sn-glycero-3-phosphoethanolamine (n-C18:0) + H2O => sn-Glycero-3-phosphoethanolamine + H+ + octadecanoate (n-C18:0)  (cytoplasm)
   Genes: C826_RS04555

191. Phosphoethanolamine Cytidyltransferase (PETHCT), EC 2.7.7.14
   CTP + O-phosphonatoethanaminium(1-) + H+ => CDP-ethanolamine(1-) + Diphosphate  (cytoplasm)
   Genes: C826_RS01360

192. Alkyl Acylglycerol Phosphoethanolamine Transferase (AGLPET)
   1-alkyl 2-acylglycerol + CDP-ethanolamine(1-) + H+ => 1-alkyl 2-acylglycerol 3-phosphoethanolamine + CMP + H2O  (cytoplasm)
   Genes: mraY or C826_RS00245

193. Phospholipase A1 (phosphatidylglycerol, n-C12:0) (PLIPA1G120), EC 3.1.1.32
   H2O + Phosphatidylglycerol (didodecanoyl, n-C12:0) => 2-Acyl-sn-glycero-3-phosphoglycerol (n-C12:0) + laurate + H+  (cytoplasm)
   Genes: C826_RS10300 or C826_RS01395

194. Lysophospholipase L2 (2-acylglycerophosphoglycerol, n-C12:0) (LPLIPAL2G120), EC 3.1.1.5
   2-Acyl-sn-glycero-3-phosphoglycerol (n-C12:0) + H2O => laurate + Glycerophosphoglycerol + H+  (cytoplasm)
   Genes: C826_RS04555

195. Phospholipase A1 (phosphatidylglycerol, n-C14:0) (PLIPA1G140), EC 3.1.1.32
   H2O + Phosphatidylglycerol (ditetradecanoyl, n-C14:0) => 2-Acyl-sn-glycero-3-phosphoglycerol (n-C14:0) + H+ + tetradecanoate (n-C14:0)  (cytoplasm)
   Genes: C826_RS01395 or C826_RS10300

196. Lysophospholipase L2 (2-acylglycerophosphoglycerol, n-C14:0) (LPLIPAL2G140), EC 3.1.1.5
   2-Acyl-sn-glycero-3-phosphoglycerol (n-C14:0) + H2O => Glycerophosphoglycerol + H+ + tetradecanoate (n-C14:0)  (cytoplasm)
   Genes: C826_RS04555

197. Phospholipase A1 (phosphatidylglycerol, n-C14:1) (PLIPA1G141), EC 3.1.1.32
   H2O + Phosphatidylglycerol (ditetradec-7-enoyl, n-C14:1) => 2-Acyl-sn-glycero-3-phosphoglycerol (n-C14:1) + H+ + tetradecenoate (n-C14:1)  (cytoplasm)
   Genes: C826_RS10300 or C826_RS01395

198. Lysophospholipase L2 (2-acylglycerophosphoglycerol, n-C14:1) (LPLIPAL2G141), EC 3.1.1.5
   2-Acyl-sn-glycero-3-phosphoglycerol (n-C14:1) + H2O => Glycerophosphoglycerol + H+ + tetradecenoate (n-C14:1)  (cytoplasm)
   Genes: C826_RS04555

199. Phospholipase A1 (phosphatidylglycerol, n-C16:0) (PLIPA1G160), EC 3.1.1.32
   H2O + Phosphatidylglycerol (dihexadecanoyl, n-C16:0) => 2-Acyl-sn-glycero-3-phosphoglycerol (n-C16:0) + H+ + Hexadecanoate (n-C16:0)  (cytoplasm)
   Genes: C826_RS01395 or C826_RS10300

200. Lysophospholipase L2 (2-acylglycerophosphoglycerol, n-C16:0) (LPLIPAL2G160), EC 3.1.1.5
   2-Acyl-sn-glycero-3-phosphoglycerol (n-C16:0) + H2O => Glycerophosphoglycerol + H+ + Hexadecanoate (n-C16:0)  (cytoplasm)
   Genes: C826_RS04555

201. Phospholipase A1 (phosphatidylglycerol, n-C16:1) (PLIPA1G161), EC 3.1.1.32
   H2O + Phosphatidylglycerol (dihexadec-9-enoyl, n-C16:1) => 2-Acyl-sn-glycero-3-phosphoglycerol (n-C16:1) + H+ + Hexadecenoate (n-C16:1)  (cytoplasm)
   Genes: C826_RS01395 or C826_RS10300

202. Lysophospholipase L2 (2-acylglycerophosphoglycerol, n-C16:1) (LPLIPAL2G161), EC 3.1.1.5
   2-Acyl-sn-glycero-3-phosphoglycerol (n-C16:1) + H2O => Glycerophosphoglycerol + H+ + Hexadecenoate (n-C16:1)  (cytoplasm)
   Genes: C826_RS04555

203. Phospholipase A1 (phosphatidylglycerol, n-C18:1) (PLIPA1G181), EC 3.1.1.32
   H2O + Phosphatidylglycerol (dioctadec-11-enoyl, n-C18:1) => 2-Acyl-sn-glycero-3-phosphoglycerol (n-C18:1) + H+ + octadecenoate (n-C18:1)  (cytoplasm)
   Genes: C826_RS01395 or C826_RS10300

204. Lysophospholipase L2 (2-acylglycerophosphoglycerol, n-C18:1) (LPLIPAL2G181), EC 3.1.1.5
   2-Acyl-sn-glycero-3-phosphoglycerol (n-C18:1) + H2O => Glycerophosphoglycerol + H+ + octadecenoate (n-C18:1)  (cytoplasm)
   Genes: C826_RS04555

205. Phospholipase A2 (phosphatidylglycerol, n-C12:0) (PLIPA2G120), EC 3.1.1.4
   H2O + Phosphatidylglycerol (didodecanoyl, n-C12:0) => 1-Acyl-sn-glycero-3-phosphoglycerol (n-C12:0) + laurate + H+  (cytoplasm)
   Genes: C826_RS01395 or C826_RS10300

206. Lysophospholipase L1 (2-acylglycerophosphoglycerol, n-C12:0) (LPLIPAL1G120), EC 3.1.1.5
   1-Acyl-sn-glycero-3-phosphoglycerol (n-C12:0) + H2O => laurate + Glycerophosphoglycerol + H+  (cytoplasm)
   Genes: C826_RS04555

207. Phospholipase A2 (phosphatidylglycerol, n-C14:0) (PLIPA2G140), EC 3.1.1.4
   H2O + Phosphatidylglycerol (ditetradecanoyl, n-C14:0) => 1-Acyl-sn-glycero-3-phosphoglycerol (n-C14:0) + H+ + tetradecanoate (n-C14:0)  (cytoplasm)
   Genes: C826_RS10300 or C826_RS01395

208. Lysophospholipase L1 (2-acylglycerophosphoglycerol, n-C14:0) (LPLIPAL1G140), EC 3.1.1.5
   1-Acyl-sn-glycero-3-phosphoglycerol (n-C14:0) + H2O => Glycerophosphoglycerol + H+ + tetradecanoate (n-C14:0)  (cytoplasm)
   Genes: C826_RS04555

209. Phospholipase A2 (phosphatidylglycerol, n-C14:1) (PLIPA2G141), EC 3.1.1.4
   H2O + Phosphatidylglycerol (ditetradec-7-enoyl, n-C14:1) => 1-Acyl-sn-glycero-3-phosphoglycerol (n-C14:1) + H+ + tetradecenoate (n-C14:1)  (cytoplasm)
   Genes: C826_RS01395 or C826_RS10300

210. Lysophospholipase L1 (2-acylglycerophosphoglycerol, n-C14:1) (LPLIPAL1G141), EC 3.1.1.5
   1-Acyl-sn-glycero-3-phosphoglycerol (n-C14:1) + H2O => Glycerophosphoglycerol + H+ + tetradecenoate (n-C14:1)  (cytoplasm)
   Genes: C826_RS04555

211. Phospholipase A2 (phosphatidylglycerol, n-C16:0) (PLIPA2G160), EC 3.1.1.4
   H2O + Phosphatidylglycerol (dihexadecanoyl, n-C16:0) => 1-Acyl-sn-glycero-3-phosphoglycerol (n-C16:0) + H+ + Hexadecanoate (n-C16:0)  (cytoplasm)
   Genes: C826_RS01395 or C826_RS10300

212. Lysophospholipase L1 (2-acylglycerophosphoglycerol, n-C16:0) (LPLIPAL1G160), EC 3.1.1.5
   1-Acyl-sn-glycero-3-phosphoglycerol (n-C16:0) + H2O => Glycerophosphoglycerol + H+ + Hexadecanoate (n-C16:0)  (cytoplasm)
   Genes: C826_RS04555

213. Phospholipase A2 (phosphatidylglycerol, n-C16:1) (PLIPA2G161), EC 3.1.1.4
   H2O + Phosphatidylglycerol (dihexadec-9-enoyl, n-C16:1) => 1-Acyl-sn-glycero-3-phosphoglycerol (n-C16:1) + H+ + Hexadecenoate (n-C16:1)  (cytoplasm)
   Genes: C826_RS10300 or C826_RS01395

214. Lysophospholipase L1 (2-acylglycerophosphoglycerol, n-C16:1) (LPLIPAL1G161), EC 3.1.1.5
   1-Acyl-sn-glycero-3-phosphoglycerol (n-C16:1) + H2O => Glycerophosphoglycerol + H+ + Hexadecenoate (n-C16:1)  (cytoplasm)
   Genes: C826_RS04555

215. Phospholipase A2 (phosphatidylglycerol, n-C18:1) (PLIPA2G181), EC 3.1.1.4
   H2O + Phosphatidylglycerol (dioctadec-11-enoyl, n-C18:1) => 1-Acyl-sn-glycero-3-phosphoglycerol (n-C18:1) + H+ + octadecenoate (n-C18:1)  (cytoplasm)
   Genes: C826_RS10300 or C826_RS01395

216. Lysophospholipase L1 (2-acylglycerophosphoglycerol, n-C18:1) (LPLIPAL1G181), EC 3.1.1.5
   1-Acyl-sn-glycero-3-phosphoglycerol (n-C18:1) + H2O => Glycerophosphoglycerol + H+ + octadecenoate (n-C18:1)  (cytoplasm)
   Genes: C826_RS04555